DNA replication in Bimuria novae-zelandiae CBS 107.79

Class: Genetic information processing. Proteins placed by automatic annotation (unreviewed entries).

Member: ribonucleoside-diphosphate reductase (EC 1.17.4.1). Genes: BU23DRAFT_507200 (A0A6A5VIJ9)
  a 2'-deoxyribonucleoside 5'-diphosphate + [thioredoxin]-disulfide + H2O = a ribonucleoside 5'-diphosphate + [thioredoxin]-dithiol [RHEA:23252]
